Organism: Davidia involucrata
Source: MapMan bin assignment (PLAZA 5.0)

Genes assigned to this bin (3):
- Dinv09498
- Dinv16047
- Dinv23072

MapMan bin: Lipid metabolism > lipid degradation > fatty acid degradation > glyoxylate cycle > peroxisomal NAD-dependent malate dehydrogenase
Identifier: 5.7.3.6.5
Parent bin: Lipid metabolism > lipid degradation > fatty acid degradation > glyoxylate cycle
